Organism: Rattus norvegicus

Inferred computationally, by protein orthology, from the curated human pathway; names of forms and residue numbers follow that pathway's proteins.

Steps, following the curated links (steps without a link are placed after those that make their inputs):

1. Hh-Np binds GPC5
Inputs: GPI-GPC5 + CHOL-N-palmitoyl-L-cysteine Hh
Outputs: Hh-Np:GPI-GPC5
Compartment: plasma membrane
Where:
  GPI-GPC5: with 2 x O-xylosyl-L-serine, glycosylphosphatidylinositolated residue
  CHOL-N-palmitoyl-L-cysteine Hh = any of CHOL-N-palmitoyl-L-cysteine-SHH(24-197) (Shh), CHOL-N-palmitoyl-L-cysteine-DHH(23-198), CHOL-N-palmitoyl-L-cysteine-IHH(28-202)
  CHOL-N-palmitoyl-L-cysteine-SHH(24-197) (Shh): with glycine cholesterol ester at 197, N-palmitoyl-L-cysteine at 24
  CHOL-N-palmitoyl-L-cysteine-DHH(23-198): with glycine cholesterol ester at 198, N-palmitoyl-L-cysteine at 23
  CHOL-N-palmitoyl-L-cysteine-IHH(28-202): with glycine cholesterol ester at 202, N-palmitoyl-L-cysteine at 28
  Hh-Np:GPI-GPC5 = complex of GPI-GPC5, CHOL-N-palmitoyl-L-cysteine Hh
PMID: 23719536, 21339334, 21257310, 23867465, 18477453, 22467855, 17210683
Follows, from another pathway: Hh-Np traffics to the plasma membrane
Followed by: step 2

2. NOTUM releases Hh-Np:GPC5 from the plasma membrane
Inputs: Hh-Np:GPI-GPC5 [plasma membrane]
Outputs: Hh-Np:GPC5 [extracellular region]
Enzyme or catalyst: NOTUM [extracellular region], C-type glycerophospholipase activity (EC 3.1.4.3)
Where:
  Hh-Np:GPC5 = complex of Gpc5 {2 x O-xylosyl-L-serine}, Hedgehog protein N product
  Hedgehog protein N product = any of CHOL-N-palmitoyl-L-cysteine-SHH(24-197) (Shh), CHOL-N-palmitoyl-L-cysteine-DHH(23-198), CHOL-N-palmitoyl-L-cysteine-IHH(28-202)
PMID: 15963974, 20412775, 15647319, 17967162, 17609110, 12015973

3. Hh-Np binds SCUBE2 in the extracellular region to promote long-range signalling
Inputs: SCUBE2 [extracellular region] + Hh-Np:DISP2 [plasma membrane]
Outputs: Hh-Np:SCUBE2 [extracellular region] + DISP2 [plasma membrane]
Where:
  Hh-Np:DISP2 = complex of DISP2, CHOL-N-palmitoyl-L-cysteine Hh
  Hh-Np:SCUBE2 = complex of SCUBE2, Hedgehog protein N product
PMID: 22902404, 22677548, 22609552

Genes (7): Dhh, Disp2, Gpc5, Ihh, Notum, Scube2, Shh

Pathway: Release of Hh-Np from the secreting cell
Reactome R-RNO-5362798

Part of: Hedgehog ligand biogenesis

PMID: 23719536, 21257310